A KEGG organism pathway
Organism: Bradyrhizobium septentrionale (Prokaryotes > Bacteria > Alphaproteobacteria > Bradyrhizobium)
Genes are placed on KEGG's reference pathway by orthology. The organism may not use every step.

Reactions
* L-Selenocysteine => L-Alanine + Hydrogen selenide. L-Selenocysteine + Reduced acceptor <=> Hydrogen selenide + L-Alanine + Acceptor (R03599, EC 4.4.1.16). Catalysed by cysteine desulfurase / selenocysteine lyase: HAP48_0024255, HAP48_0037005.
* Selenate => Adenylyl selenate. ATP + Selenate <=> Diphosphate + Adenylyl selenate (R04929, EC 2.7.7.4). Catalysed by bifunctional enzyme CysN/CysC: cysC (HAP48_0020060); sulfate adenylyltransferase subunit 2: cysD (HAP48_0005625), HAP48_0020065.
* L-Selenocystathionine => Selenohomocysteine. L-Selenocystathionine + H2O <=> Selenohomocysteine + Ammonia + Pyruvate (R04941, EC 4.4.1.13). Catalysed by cysteine-S-conjugate beta-lyase: metC (HAP48_0039825).
* Selenohomocysteine => L-Selenomethionine. Selenohomocysteine + 5-Methyltetrahydropteroyltri-L-glutamate <=> L-Selenomethionine + Tetrahydropteroyltri-L-glutamate (R09365, EC 2.1.1.13, 2.1.1.14). Catalysed by 5-methyltetrahydrofolate--homocysteine methyltransferase: metH (HAP48_0019675); 5-methyltetrahydropteroyltriglutamate--homocysteine methyltransferase: metE (HAP48_0005710), HAP48_0007300, metE (HAP48_0038510), HAP48_0045610.
* L-Selenomethionine => Methaneselenol. L-Selenomethionine + H2O <=> Methaneselenol + Ammonia + 2-Oxobutanoate (R04770, EC 4.4.1.11). Catalysed by methionine-gamma-lyase: HAP48_0036590.
* L-Selenomethionine => Selenomethionyl-tRNA(Met). ATP + L-Selenomethionine + tRNA(Met) <=> AMP + Diphosphate + Selenomethionyl-tRNA(Met) (R04773, EC 6.1.1.10). Catalysed by methionyl-tRNA synthetase: HAP48_0005950, metG (HAP48_0010550), metG (HAP48_0037810).
* Selenite => Hydrogen selenide. Hydrogen selenide + 3 NADP+ + 3 H2O <=> Selenite + 3 NADPH + 5 H+ (R03596, EC 1.8.1.9). Catalysed by thioredoxin reductase (NADPH): HAP48_0011570, trxB (HAP48_0022565), HAP48_0047115.
* Methylselenic acid => Methaneselenol. 2 NADPH + 2 H+ + Methylselenic acid <=> 2 NADP+ + 2 H2O + Methaneselenol (R09372, EC 1.8.1.9). Catalysed by thioredoxin reductase (NADPH): HAP48_0011570, trxB, HAP48_0047115.

Name of this pathway: Selenocompound metabolism - Bradyrhizobium septentrionale
KEGG pathway bsep00450
Class: Metabolism > Metabolism of other amino acids
